# Photosynthesis > photophosphorylation > photosystem II > assembly and maintenance > HHL1 protein

Organism: Ostreococcus lucimarinus
Source: MapMan bin assignment (Mercator4 X4, Ensembl Plants 39)

Genes assigned to this bin (1):
- OSTLU_29024 (predicted protein)

Identifier: 1.1.1.3.23
Parent bin: Photosynthesis > photophosphorylation > photosystem II > assembly and maintenance
